linustatin bioactivation in Roseitalea porphyridii
Subsystem of Roseitalea-porphyridii (paromita98/RECONSTRUCTION-OF-GENOME-SCALE-METABOLIC-MODEL), a genome-scale metabolic model of Roseitalea porphyridii. It holds 15 reactions and 1 gene.

- H2O + CELB => 2 beta-D-Glucose in the cytosol. cellobiose glucohydrolase (EC 3.2.1.21), encoded by NZ_CP036532_1_1730746_1729478.
- H2O + CELB => 2 D-Glucose in the cytosol. cellobiose glucohydrolase (EC 3.2.1.21), encoded by NZ_CP036532_1_1730746_1729478.
- H2O + alpha-Methyl-D-glucoside <=> D-Glucose + Methanol in the cytosol. beta-glucosidase (methyl-alpha-D-glucoside) (EC 3.2.1.21), encoded by NZ_CP036532_1_1730746_1729478.
- H2O + beta-Methylglucoside <=> D-Glucose + Methanol in the cytosol. beta-glucosidase (EC 3.2.1.21), encoded by NZ_CP036532_1_1730746_1729478.
- H2O + beta-D-Glucosyl-2-coumarinate => D-Glucose + 2-Coumarinate in the cytosol. beta-D-Glucosyl-2-coumarinate glucohydrolase (EC 3.2.1.21), encoded by NZ_CP036532_1_1730746_1729478.
- H2O + D-Glucoside => D-Glucose + ROH in the cytosol. D-Glucoside glucohydrolase (EC 3.2.1.21), encoded by NZ_CP036532_1_1730746_1729478.
- H2O + Cyanoglycoside => D-Glucose + Cyanohydrin in the cytosol. Cyanoglycoside glucohydrolase (EC 3.2.1.21), encoded by NZ_CP036532_1_1730746_1729478.
- H2O + beta-Cellobiose => 2 beta-D-Glucose in the cytosol. cellobiose glucohydrolase (EC 3.2.1.21), encoded by NZ_CP036532_1_1730746_1729478.
- H2O + alpha-Cellobiose => 2 ALPHA-D-GLUCOSE in the cytosol. cellobiose glucohydrolase (EC 3.2.1.21), encoded by NZ_CP036532_1_1730746_1729478.
- H2O + Cyanoglycoside => beta-D-Glucose + Cyanohydrin in the cytosol. Cyanoglycoside glucohydrolase (EC 3.2.1.21), encoded by NZ_CP036532_1_1730746_1729478.
- H2O + Cyanoglycoside => Cyanohydrin + ALPHA-D-GLUCOSE in the cytosol. Cyanoglycoside glucohydrolase (EC 3.2.1.21), encoded by NZ_CP036532_1_1730746_1729478.
- H2O + beta-D-Glucosyl-2-coumarinate => beta-D-Glucose + 2-Coumarinate in the cytosol. beta-D-Glucosyl-2-coumarinate glucohydrolase (EC 3.2.1.21), encoded by NZ_CP036532_1_1730746_1729478.
- H2O + beta-D-Glucosyl-2-coumarinate => 2-Coumarinate + ALPHA-D-GLUCOSE in the cytosol. beta-D-Glucosyl-2-coumarinate glucohydrolase (EC 3.2.1.21), encoded by NZ_CP036532_1_1730746_1729478.
- H2O + Cellulose => beta-D-Glucose in the cytosol. 1,4-beta-D-Glucan glucohydrolase (EC 3.2.1.21), encoded by NZ_CP036532_1_1730746_1729478.
- 499 H2O + Cellulose-e0 => 500 D-Glucose in the extracellular space. Extracellular cellulose degradation (EC 3.2.1.21), encoded by NZ_CP036532_1_1730746_1729478.